Type IX secretion/gliding motility system in Cruoricaptor ignavus M1214

Genome GCF_014961145.1 (Bacteroidota); 14 of 17 orthologous groups present.

- PorK, Type IX secretion system/gliding motility periplasmic component PorK/GldK, forms PorK-PorN ring (COG6063): IMZ16_RS08460 (WP_193439678.1, 471 aa)
- PorL, Type IX secretion system/gliding motility motor stator component PorL/GldL (COG6064): IMZ16_RS08465 (WP_073178833.1, 225 aa)
- PorM, Type IX secretion system/gliding motility motor rotor component PorM/GldM (COG6065): IMZ16_RS08470 (WP_193439679.1, 519 aa)
- PorN, Type IX secretion system/gliding motility periplasmic component PorN/GldN, forms PorK-PorN ring (COG6066): IMZ16_RS08475 (WP_193439680.1, 310 aa)
- PorQ, Type IX secretion system outer membrane component PorQ (COG6068): IMZ16_RS00545 (WP_193440055.1, 331 aa)
- PorT, Type IX secretion system outer membrane porin PorT/SprT, contains beta-barrel domain (COG6069): IMZ16_RS00085 (WP_193439974.1, 266 aa), IMZ16_RS01450 (WP_193440203.1, 221 aa), IMZ16_RS02685 (WP_193440381.1, 222 aa), IMZ16_RS05880 (WP_193439263.1, 216 aa), IMZ16_RS08535 (WP_073178858.1, 220 aa)
- PorU, Type IX secretion system sortase component PorU (COG6070): IMZ16_RS02195 (WP_193440303.1, 1320 aa)
- PorV, Type IX secretion system outer membrane component PorV/LptO (COG6071): IMZ16_RS02200 (WP_193440304.1, 396 aa)
- PorW, Type IX secretion system component PorW/SprE, contains TPR repeats (COG6072): IMZ16_RS07305 (WP_193439496.1, 889 aa)
- Plug, Type IX secretion system periplasmic plug component (COG6074): IMZ16_RS04960 (WP_193440730.1, 403 aa)
- PorX, Response regulator PorX of type IX secretion system, combines REC and PglZ domains (COG6076): IMZ16_RS08485 (WP_193439682.1, 514 aa)
- SprA, Type IX secretion system outer membrane translocon component Sov/SprA (COG6073): IMZ16_RS08270 (WP_227411588.1, 2326 aa)
- CTD-A, Type IX system secreted protein, contains C-terminal sorting domain type A (COG6083): IMZ16_RS00595 (WP_193440063.1, 630 aa), IMZ16_RS01325 (WP_193440184.1, 861 aa), IMZ16_RS02210 (WP_193440306.1, 332 aa), IMZ16_RS03180 (WP_073180352.1, 116 aa), IMZ16_RS03305 (WP_193440482.1, 894 aa), IMZ16_RS03395 (WP_193440495.1, 625 aa), IMZ16_RS03835 (WP_193440563.1, 550 aa), IMZ16_RS04375 (WP_193440650.1, 294 aa), IMZ16_RS04835 (WP_193440711.1, 974 aa), IMZ16_RS05150 (WP_193439167.1, 271 aa), IMZ16_RS05310 (WP_193439177.1, 502 aa), IMZ16_RS05555 (WP_193439210.1, 532 aa), IMZ16_RS07295 (WP_193439494.1, 609 aa), IMZ16_RS08190 (WP_193439640.1, 504 aa), IMZ16_RS08345 (WP_193439663.1, 758 aa), IMZ16_RS08575 (WP_193439693.1, 258 aa), IMZ16_RS08580 (WP_193439694.1, 260 aa), IMZ16_RS08745 (WP_193439720.1, 351 aa), IMZ16_RS08930 (WP_193439747.1, 675 aa), IMZ16_RS09055 (WP_193439765.1, 656 aa), IMZ16_RS09930 (WP_193439905.1, 454 aa)
- CTD-C, Type IX system secreted protein, contains C-terminal sorting domain type C (COG6086): IMZ16_RS09050 (WP_193439764.1, 536 aa)
Not found in this genome: PorP (COG6067), SprB (COG6075), CTD-B (COG6085)
